One subsystem of AGORA2 Mycoplasma hyopneumoniae 168, a genome-scale metabolic model of Mycoplasma hyopneumoniae 168, version 2.01: 137 reactions and 23 genes.
Reactions are grouped by the subsystem they have in other AGORA2 strains.

1. 1,2 diacylglycerol transport (extracellular to cytoplasm, n-C18:0)
   1,2-Diacyl-sn-glycerol (dioctadecanoyl, n-C18:0) [extracellular] → 1,2-Diacyl-sn-glycerol (dioctadecanoyl, n-C18:0) [cytoplasm]

2. 2-Demethylmenaquinone 8 uptake via ABC transporter
   2-Demethylmenaquinone 8 [extracellular] + ATP [cytoplasm] + H2O [cytoplasm] → 2-Demethylmenaquinone 8 [cytoplasm] + ADP [cytoplasm] + H+ [cytoplasm] + phosphate [cytoplasm]

3. 4-aminobenzoic acid transport via proton symport
   4-Aminobenzoate [extracellular] + H+ [extracellular] → 4-Aminobenzoate [cytoplasm] + H+ [cytoplasm]

4. Acetaldehyde Reversible Transport
   Acetaldehyde [extracellular] ⇌ Acetaldehyde [cytoplasm]

5. N-Acetyl-D-glucosamine transport via PEP:Pyr PTS, EC 2.7.1.69
   N-acetyl-D-glucosamine [extracellular] + Phosphoenolpyruvate [cytoplasm] → N-acetyl-D-glucosamine 6-phosphate(2-) [cytoplasm] + Pyruvate [cytoplasm]
   Genes: MHP168_RS02560 and (MHP168_RS03050 or MHP168_RS03250) and unknown gene and (MHP168_RS03050 or MHP168_RS03250)

6. Transport of Pyruvate Reversible via Proton Symport
   H+ [extracellular] + Pyruvate [extracellular] ⇌ H+ [cytoplasm] + Pyruvate [cytoplasm]

7. acetate transporter
   Acetate [extracellular] ⇌ Acetate [cytoplasm]

8. adenine transport in via proton symport
   Adenine [extracellular] + H+ [extracellular] → Adenine [cytoplasm] + H+ [cytoplasm]

9. adenosine transport in via proton symport
   Adenosine [extracellular] + H+ [extracellular] → Adenosine [cytoplasm] + H+ [cytoplasm]

10. Adenosylcobalamin transport via ABC system
   Adenosylcobalamin [extracellular] + ATP [cytoplasm] + H2O [cytoplasm] → Adenosylcobalamin [cytoplasm] + ADP [cytoplasm] + H+ [cytoplasm] + phosphate [cytoplasm]

11. 2-oxoglutarate reversible transport via symport
   2-Oxoglutarate [extracellular] + H+ [extracellular] ⇌ 2-Oxoglutarate [cytoplasm] + H+ [cytoplasm]

12. L-alanyl-L-aspartate transport via ABC system
   L-alanyl-L-aspartate [extracellular] + ATP [cytoplasm] + H2O [cytoplasm] → ADP [cytoplasm] + L-alanyl-L-aspartate [cytoplasm] + H+ [cytoplasm] + phosphate [cytoplasm]
   Genes: MHP168_RS01145 or MHP168_RS02715 or MHP168_RS01150 or MHP168_RS01165

13. L-alanyl-L-glutamine transport via ABC system
   L-alanyl-L-glutamine [extracellular] + ATP [cytoplasm] + H2O [cytoplasm] → ADP [cytoplasm] + L-alanyl-L-glutamine [cytoplasm] + H+ [cytoplasm] + phosphate [cytoplasm]
   Genes: MHP168_RS02715 or MHP168_RS01145 or MHP168_RS01150 or MHP168_RS01165

14. L-alanyl-L-glutamate transport via ABC system
   L-alanyl-L-glutamate [extracellular] + ATP [cytoplasm] + H2O [cytoplasm] → ADP [cytoplasm] + L-alanyl-L-glutamate [cytoplasm] + H+ [cytoplasm] + phosphate [cytoplasm]
   Genes: MHP168_RS02715 or MHP168_RS01145 or MHP168_RS01150 or MHP168_RS01165

15. L-alanylglycine transport via ABC system
   L-alanylglycine [extracellular] + ATP [cytoplasm] + H2O [cytoplasm] → ADP [cytoplasm] + L-alanylglycine [cytoplasm] + H+ [cytoplasm] + phosphate [cytoplasm]
   Genes: MHP168_RS01145 or MHP168_RS02715 or MHP168_RS01150 or MHP168_RS01165

16. L-alanyl-L-histidine transport via ABC system
   L-alanyl-L-histidine [extracellular] + ATP [cytoplasm] + H2O [cytoplasm] → ADP [cytoplasm] + L-alanyl-L-histidine [cytoplasm] + H+ [cytoplasm] + phosphate [cytoplasm]
   Genes: MHP168_RS02715 or MHP168_RS01145 or MHP168_RS01150 or MHP168_RS01165

17. L-alanyl-L-leucine transport via ABC system
   L-alanyl-L-leucine [extracellular] + ATP [cytoplasm] + H2O [cytoplasm] → ADP [cytoplasm] + L-alanyl-L-leucine [cytoplasm] + H+ [cytoplasm] + phosphate [cytoplasm]
   Genes: MHP168_RS02715 or MHP168_RS01145 or MHP168_RS01150 or MHP168_RS01165

18. L-alanyl-L-threonine transport via ABC system
   L-alanyl-L-threonine [extracellular] + ATP [cytoplasm] + H2O [cytoplasm] → ADP [cytoplasm] + L-alanyl-L-threonine [cytoplasm] + H+ [cytoplasm] + phosphate [cytoplasm]
   Genes: MHP168_RS01145 or MHP168_RS02715 or MHP168_RS01150 or MHP168_RS01165

19. L-Alanine Reversible Transport via Proton Symport
   L-alanine [extracellular] + H+ [extracellular] ⇌ L-alanine [cytoplasm] + H+ [cytoplasm]

20. arbutin transport via PEP:Pyr PTS
   Arbutin [extracellular] + Phosphoenolpyruvate [cytoplasm] → Arbutin 6-phosphate [cytoplasm] + Pyruvate [cytoplasm]
   Genes: unknown genes and MHP168_RS02560 and unknown gene

21. L-arabinose transport via ABC system, EC 3.6.3.17
   L-arabinose [extracellular] + ATP [cytoplasm] + H2O [cytoplasm] → ADP [cytoplasm] + L-arabinose [cytoplasm] + H+ [cytoplasm] + phosphate [cytoplasm]
   Genes: MHP168_RS02090

22. L arginine transport in via proton symport
   L-arginine [extracellular] + H+ [extracellular] → L-arginine [cytoplasm] + H+ [cytoplasm]

23. L-asparagine reversible transport via proton symport
   L-asparagine [extracellular] + H+ [extracellular] ⇌ L-asparagine [cytoplasm] + H+ [cytoplasm]

24. L-aspartate reversible transport via proton symport
   L-aspartate [extracellular] + H+ [extracellular] ⇌ L-aspartate [cytoplasm] + H+ [cytoplasm]

25. Calcium transport via proton antiport, irreversible
   calcium(2+) [extracellular] + H+ [cytoplasm] → calcium(2+) [cytoplasm] + H+ [extracellular]

26. Cobinamide transport via ABC system, EC 3.6.3.33
   ATP [cytoplasm] + Cobinamide [extracellular] + H2O [cytoplasm] → ADP [cytoplasm] + Cobinamide [cytoplasm] + H+ [cytoplasm] + phosphate [cytoplasm]

27. L-cysteinylglycine transport via ABC system
   ATP [cytoplasm] + L-cysteinylglycine [extracellular] + H2O [cytoplasm] → ADP [cytoplasm] + L-cysteinylglycine [cytoplasm] + H+ [cytoplasm] + phosphate [cytoplasm]
   Genes: MHP168_RS02715 or MHP168_RS01145 or MHP168_RS01150 or MHP168_RS01165

28. Cholesterol uptake (extracellular)
   cholesterol [extracellular] → cholesterol [cytoplasm]

29. CO2 Transporter via Diffusion
   CO2 [extracellular] ⇌ CO2 [cytoplasm]

30. CoA transporter
   CoA [extracellular] → CoA [cytoplasm]

31. cobalt transport in/out via permease (no H+)
   Co2+ [cytoplasm] ⇌ Co2+ [extracellular]

32. chromate transport out via proton antiport
   chromate [cytoplasm] + H+ [extracellular] ⇌ chromate [extracellular] + H+ [cytoplasm]
   Genes: MHP168_RS00840 or MHP168_RS00845

33. L-cysteine reversible transport via proton symport
   L-cysteine [extracellular] + H+ [extracellular] ⇌ L-cysteine [cytoplasm] + H+ [cytoplasm]

34. Copper transport via ABC system, EC 3.6.3.4
   ATP [cytoplasm] + Cu2+ [extracellular] + H2O [cytoplasm] → ADP [cytoplasm] + Cu2+ [cytoplasm] + H+ [cytoplasm] + phosphate [cytoplasm]

35. M-diaminopimelic acid ABC transport
   meso-2,6-Diaminoheptanedioate [extracellular] + ATP [cytoplasm] + H2O [cytoplasm] → meso-2,6-Diaminoheptanedioate [cytoplasm] + ADP [cytoplasm] + H+ [cytoplasm] + phosphate [cytoplasm]

36. deoxycytidine transport in via proton symport reversible
   Deoxycytidine [extracellular] + H+ [extracellular] ⇌ Deoxycytidine [cytoplasm] + H+ [cytoplasm]

37. Gemcitabine (2,2-difluorodeoxycytidine) Purine nucleoside ABC transporter
   ATP [cytoplasm] + Gemcitabine [extracellular] + H2O [cytoplasm] → ADP [cytoplasm] + Gemcitabine [cytoplasm] + H+ [cytoplasm] + phosphate [cytoplasm]

38. 2,2-Difluorodeoxyuridine export
   2,2-Difluorodeoxyuridine [cytoplasm] → 2,2-Difluorodeoxyuridine [extracellular]

39. Deoxyribose transport via ABC system
   ATP [cytoplasm] + 2-deoxy-D-ribose [extracellular] + H2O [cytoplasm] → ADP [cytoplasm] + 2-deoxy-D-ribose [cytoplasm] + H+ [cytoplasm] + phosphate [cytoplasm]
   Genes: MHP168_RS02775 and unknown gene and MHP168_RS03225 and unknown gene

40. dTTP irreversible uniport
   dTTP [cytoplasm] → dTTP [extracellular]

41. Ethanolamine transport in via proton symport
   Ethanolamine [extracellular] + H+ [extracellular] → Ethanolamine [cytoplasm] + H+ [cytoplasm]

42. iron (II) transport via ABC system
   ATP [cytoplasm] + Fe2+ [extracellular] + H2O [cytoplasm] → ADP [cytoplasm] + Fe2+ [cytoplasm] + H+ [cytoplasm] + phosphate [cytoplasm]

43. iron (III) transport via ABC system, EC 3.6.3.30
   ATP [cytoplasm] + Fe3+ [extracellular] + H2O [cytoplasm] → ADP [cytoplasm] + Fe3+ [cytoplasm] + H+ [cytoplasm] + phosphate [cytoplasm]

44. formate transport via diffusion
   Formate [extracellular] ⇌ Formate [cytoplasm]

45. D-fructose transport via PEP:Pyr PTS
   D-Fructose [extracellular] + Phosphoenolpyruvate [cytoplasm] → D-Fructose 1-phosphate [cytoplasm] + Pyruvate [cytoplasm]
   Genes: unknown genes and MHP168_RS02560

46. fumarate reversible transport via symport
   Fumarate [extracellular] + H+ [extracellular] ⇌ Fumarate [cytoplasm] + H+ [cytoplasm]

47. Galactitol transport via PEP:Pyr PTS
   galactitol [extracellular] + Phosphoenolpyruvate [cytoplasm] → Galactitol 1-phosphate [cytoplasm] + Pyruvate [cytoplasm]
   Genes: unknown genes and MHP168_RS02560

48. D-glucosamine transport via PEP:Pyr PTS
   D-Glucosamine [extracellular] + Phosphoenolpyruvate [cytoplasm] → D-Glucosamine 6-phosphate [cytoplasm] + Pyruvate [cytoplasm]
   Genes: unknown gene and MHP168_RS02560

49. D-glucose transport via ABC system, EC 3.6.3.17
   ATP [cytoplasm] + D-glucose [extracellular] + H2O [cytoplasm] → ADP [cytoplasm] + D-glucose [cytoplasm] + H+ [cytoplasm] + phosphate [cytoplasm]
   Genes: MHP168_RS02090

50. D-glucose transport via PEP:Pyr PTS
   D-glucose [extracellular] + Phosphoenolpyruvate [cytoplasm] → D-Glucose 6-phosphate [cytoplasm] + Pyruvate [cytoplasm]
   Genes: unknown gene and MHP168_RS02560 and unknown genes

51. L-glutamine reversible transport via proton symport
   L-glutamine [extracellular] + H+ [extracellular] ⇌ L-glutamine [cytoplasm] + H+ [cytoplasm]

52. L-glutamate transport via proton symport, reversible
   L-glutamate [extracellular] + H+ [extracellular] ⇌ L-glutamate [cytoplasm] + H+ [cytoplasm]

53. Glycyl-L-asparagine transport via ABC system
   ATP [cytoplasm] + Glycyl-L-asparagine [extracellular] + H2O [cytoplasm] → ADP [cytoplasm] + Glycyl-L-asparagine [cytoplasm] + H+ [cytoplasm] + phosphate [cytoplasm]
   Genes: MHP168_RS02715 or MHP168_RS01145 or MHP168_RS01150 or MHP168_RS01165

54. Glycyl-L-aspartate transport via ABC system
   ATP [cytoplasm] + Glycyl-L-aspartate [extracellular] + H2O [cytoplasm] → ADP [cytoplasm] + Glycyl-L-aspartate [cytoplasm] + H+ [cytoplasm] + phosphate [cytoplasm]
   Genes: MHP168_RS01145 or MHP168_RS02715 or MHP168_RS01150 or MHP168_RS01165

55. Gly-Cys ABC transporter
   ATP [cytoplasm] + Gly-Cys [extracellular] + H2O [cytoplasm] → ADP [cytoplasm] + Gly-Cys [cytoplasm] + H+ [cytoplasm] + phosphate [cytoplasm]
   Genes: MHP168_RS01145 or MHP168_RS02715 or MHP168_RS01150 or MHP168_RS01165

56. Glycerol Transport via Channel
   Glycerol [cytoplasm] ⇌ Glycerol [extracellular]
   Genes: MHP168_RS02035

57. Glycyl-L-glutamine transport via ABC system
   ATP [cytoplasm] + Glycyl-L-glutamine [extracellular] + H2O [cytoplasm] → ADP [cytoplasm] + Glycyl-L-glutamine [cytoplasm] + H+ [cytoplasm] + phosphate [cytoplasm]
   Genes: MHP168_RS01145 or MHP168_RS02715 or MHP168_RS01150 or MHP168_RS01165

58. Glycyl-L-glutamate transport via ABC system
   ATP [cytoplasm] + Glycyl-L-glutamate [extracellular] + H2O [cytoplasm] → ADP [cytoplasm] + Glycyl-L-glutamate [cytoplasm] + H+ [cytoplasm] + phosphate [cytoplasm]
   Genes: MHP168_RS01145 or MHP168_RS02715 or MHP168_RS01150 or MHP168_RS01165

59. Transport of Glycylleucine by the Apical Pept1 Amino Acid Transporters
   Glycylleucine [extracellular] + H+ [extracellular] → Glycylleucine [cytoplasm] + H+ [cytoplasm]
   Genes: MHP168_RS02715 or MHP168_RS01145 or MHP168_RS01150 or MHP168_RS01165

60. Glycyl-L-methionine transport via ABC system
   ATP [cytoplasm] + Glycyl-L-methionine [extracellular] + H2O [cytoplasm] → ADP [cytoplasm] + Glycyl-L-methionine [cytoplasm] + H+ [cytoplasm] + phosphate [cytoplasm]
   Genes: MHP168_RS02715 or MHP168_RS01145 or MHP168_RS01150 or MHP168_RS01165

61. Glycyl-L-phenylalanine transport via ABC system
   ATP [cytoplasm] + Glycylphenylalanine [extracellular] + H2O [cytoplasm] → ADP [cytoplasm] + Glycylphenylalanine [cytoplasm] + H+ [cytoplasm] + phosphate [cytoplasm]
   Genes: MHP168_RS01145 or MHP168_RS02715 or MHP168_RS01150 or MHP168_RS01165

62. Glycyl-L-proline transport via ABC system
   ATP [cytoplasm] + Glycylproline [extracellular] + H2O [cytoplasm] → ADP [cytoplasm] + Glycylproline [cytoplasm] + H+ [cytoplasm] + phosphate [cytoplasm]
   Genes: MHP168_RS01145 or MHP168_RS02715 or MHP168_RS01150 or MHP168_RS01165

63. Glycyl-L-tyrosine transport via ABC system
   ATP [cytoplasm] + Glycyl-L-tyrosine [extracellular] + H2O [cytoplasm] → ADP [cytoplasm] + Glycyl-L-tyrosine [cytoplasm] + H+ [cytoplasm] + phosphate [cytoplasm]
   Genes: MHP168_RS01145 or MHP168_RS02715 or MHP168_RS01150 or MHP168_RS01165

64. oxidized glutathione irreversible uniport
   Oxidized glutathione [extracellular] → Oxidized glutathione [cytoplasm]

65. Nucleoside transport (GTP) irreversible
   GTP [extracellular] → GTP [cytoplasm]

66. guanine transport in via proton symport
   Guanine [extracellular] + H+ [extracellular] → Guanine [cytoplasm] + H+ [cytoplasm]

67. H2O Transport via Diffusion
   H2O [extracellular] ⇌ H2O [cytoplasm]

68. h2s transport (diffusion)
   Hydrogen sulfide [extracellular] ⇌ Hydrogen sulfide [cytoplasm]

69. Heme transport via ABC system, EC 3.6.3.41
   ATP [cytoplasm] + H2O [cytoplasm] + Protoheme [extracellular] → ADP [cytoplasm] + H+ [cytoplasm] + Protoheme [cytoplasm] + phosphate [cytoplasm]

70. L-histidine reversible transport via proton symport
   H+ [extracellular] + L-histidine [extracellular] ⇌ H+ [cytoplasm] + L-histidine [cytoplasm]

71. Hypoxanthine Transport
   Hypoxanthine [extracellular] ⇌ Hypoxanthine [cytoplasm]

72. L-isoleucine reversible transport via proton symport
   H+ [extracellular] + L-isoleucine [extracellular] ⇌ H+ [cytoplasm] + L-isoleucine [cytoplasm]

73. inosine transport in via proton symport, irreversible
   H+ [extracellular] + Inosine [extracellular] → H+ [cytoplasm] + Inosine [cytoplasm]

74. Lanosterol transport
   lanosterol [extracellular] ⇌ lanosterol [cytoplasm]

75. L-leucine reversible transport via proton symport
   H+ [extracellular] + L-leucine [extracellular] ⇌ H+ [cytoplasm] + L-leucine [cytoplasm]

76. L-lysine transport via ABC system, EC 3.6.3.21
   ATP [cytoplasm] + H2O [cytoplasm] + L-lysine [extracellular] → ADP [cytoplasm] + H+ [cytoplasm] + L-lysine [cytoplasm] + phosphate [cytoplasm]

77. L-lactate reversible transport in via proton symport irreversible
   H+ [extracellular] + L-lactate [extracellular] → H+ [cytoplasm] + L-lactate [cytoplasm]

78. maltose transport via ABC system, EC 3.6.3.19
   ATP [cytoplasm] + H2O [cytoplasm] + Maltose [extracellular] → ADP [cytoplasm] + H+ [cytoplasm] + Maltose [cytoplasm] + phosphate [cytoplasm]
   Genes: MHP168_RS02090

79. maltose transport via PEP:Pyr PTS
   Maltose [extracellular] + Phosphoenolpyruvate [cytoplasm] → Maltose 6-phosphate [cytoplasm] + Pyruvate [cytoplasm]
   Genes: unknown genes and MHP168_RS02560

80. D-mannose transport via PEP:Pyr PTS
   D-Mannose [extracellular] + Phosphoenolpyruvate [cytoplasm] → D-Mannose 6-phosphate [cytoplasm] + Pyruvate [cytoplasm]
   Genes: unknown genes and MHP168_RS02560

81. L-methionyl-L-alanine transport via ABC system
   ATP [cytoplasm] + H2O [cytoplasm] + L-methionyl-L-alanine [extracellular] → ADP [cytoplasm] + H+ [cytoplasm] + L-methionyl-L-alanine [cytoplasm] + phosphate [cytoplasm]
   Genes: MHP168_RS01145 or MHP168_RS02715 or MHP168_RS01150 or MHP168_RS01165

82. L-methionine reversible transport via proton symport
   H+ [extracellular] + L-methionine [extracellular] ⇌ H+ [cytoplasm] + L-methionine [cytoplasm]

83. Menaquinone secretion (menaquinone 7)
   Menaquinone 7 [extracellular] → Menaquinone 7 [cytoplasm]

84. Menaquinone Secretion/ Uptake (Menaquinone 8)
   Menaquinone 8 [cytoplasm] ⇌ Menaquinone 8 [extracellular]

85. mannitol transport via PEP:Pyr PTS
   D-Mannitol [extracellular] + Phosphoenolpyruvate [cytoplasm] → D-Mannitol 1-phosphate [cytoplasm] + Pyruvate [cytoplasm]
   Genes: unknown gene and MHP168_RS02560 and unknown genes

86. manganese transport in via proton symport
   H+ [extracellular] + Mn2+ [extracellular] → H+ [cytoplasm] + Mn2+ [cytoplasm]

87. Nicotinic acid transport by proton symport reversible
   H+ [cytoplasm] + Nicotinate [cytoplasm] ⇌ H+ [extracellular] + Nicotinate [extracellular]

88. NADP transporter
   NADP+ [extracellular] → NADP+ [cytoplasm]

89. Nicotinamide transport by proton symport reversible
   H+ [cytoplasm] + Nicotinamide [cytoplasm] ⇌ H+ [extracellular] + Nicotinamide [extracellular]

90. Transport of Ammonium ion, EC 3.2.1.18
   Ammonium [extracellular] ⇌ Ammonium [cytoplasm]

91. O2 transport in via diffusion
   O2 [extracellular] → O2 [cytoplasm]

92. Octadecanoate transport via proton symport
   H+ [extracellular] + octadecanoate (n-C18:0) [extracellular] → H+ [cytoplasm] + octadecanoate (n-C18:0) [cytoplasm]

93. Fatty Acid Transport via Diffusion
   octadecanoate (n-C18:0) [extracellular] ⇌ octadecanoate (n-C18:0) [cytoplasm]

94. Fatty Acid Transport via Diffusion
   octadecenoate (n-C18:1) [extracellular] ⇌ octadecenoate (n-C18:1) [cytoplasm]

95. orntithine reversible transport in via proton symport
   H+ [extracellular] + Ornithine [extracellular] ⇌ H+ [cytoplasm] + Ornithine [cytoplasm]

96. Orotate Transporter
   H+ [extracellular] + Orotate [extracellular] → H+ [cytoplasm] + Orotate [cytoplasm]

97. L-phenylalanine reversible transport via proton symport
   H+ [extracellular] + L-phenylalanine [extracellular] ⇌ H+ [cytoplasm] + L-phenylalanine [cytoplasm]

98. phosphate transport via ABC system, EC 3.6.3.27
   ATP [cytoplasm] + H2O [cytoplasm] + phosphate [extracellular] → ADP [cytoplasm] + H+ [cytoplasm] + 2 phosphate [cytoplasm]

99. Pantothenate transport via ECF transporter
   ATP [cytoplasm] + H2O [cytoplasm] + (R)-Pantothenate [extracellular] → ADP [cytoplasm] + H+ [cytoplasm] + phosphate [cytoplasm] + (R)-Pantothenate [cytoplasm]

100. L-Proline Reversible Transport via Proton Symport
   H+ [extracellular] + L-proline [extracellular] ⇌ H+ [cytoplasm] + L-proline [cytoplasm]

101. Putrescine-ABC transport, EC 3.6.3.31
   ATP [cytoplasm] + H2O [cytoplasm] + Putrescine [extracellular] → ADP [cytoplasm] + H+ [cytoplasm] + phosphate [cytoplasm] + Putrescine [cytoplasm]
   Genes: unknown gene and MHP168_RS02910 and MHP168_RS02915 and unknown genes and MHP168_RS02920

102. Pyridoxamine transport via ECF transporter
   ATP [cytoplasm] + H2O [cytoplasm] + Pyridoxamine [extracellular] → ADP [cytoplasm] + H+ [cytoplasm] + phosphate [cytoplasm] + Pyridoxamine [cytoplasm]

103. Pyridoxine transport via ECF transporter
   ATP [cytoplasm] + H2O [cytoplasm] + Pyridoxine [extracellular] → ADP [cytoplasm] + H+ [cytoplasm] + phosphate [cytoplasm] + Pyridoxine [cytoplasm]

104. Pyridoxal transport via ECF transporter
   ATP [cytoplasm] + H2O [cytoplasm] + Pyridoxal [extracellular] → ADP [cytoplasm] + H+ [cytoplasm] + phosphate [cytoplasm] + Pyridoxal [cytoplasm]

105. Ubiquinone-8 uptake via ABC transporter
   ATP [cytoplasm] + H2O [cytoplasm] + Ubiquinone-8 [extracellular] → ADP [cytoplasm] + H+ [cytoplasm] + phosphate [cytoplasm] + Ubiquinone-8 [cytoplasm]

106. riboflavin transport in via proton symport reversible
   H+ [extracellular] + Riboflavin [extracellular] ⇌ H+ [cytoplasm] + Riboflavin [cytoplasm]

107. salicin transport via PEP:Pyr PTS
   Phosphoenolpyruvate [cytoplasm] + Salicin [extracellular] → Pyruvate [cytoplasm] + Salicin 6-phosphate [cytoplasm]
   Genes: unknown genes and MHP168_RS02560 and unknown genes

108. D sorbitol transport via PEPPyr PTS
   Phosphoenolpyruvate [cytoplasm] + D-glucitol [extracellular] → Pyruvate [cytoplasm] + D-Sorbitol 6-phosphate [cytoplasm]
   Genes: unknown genes and MHP168_RS02560

109. L-serine reversible transport via proton symport
   H+ [extracellular] + L-serine [extracellular] ⇌ H+ [cytoplasm] + L-serine [cytoplasm]

110. Siroheme transport via ABC system
   ATP [cytoplasm] + H2O [cytoplasm] + Siroheme [extracellular] → ADP [cytoplasm] + H+ [cytoplasm] + phosphate [cytoplasm] + Siroheme [cytoplasm]

111. sulfate transport in via proton symport
   H+ [extracellular] + sulfate [extracellular] ⇌ H+ [cytoplasm] + sulfate [cytoplasm]

112. spermidine transport via ABC system, EC 3.6.3.31
   ATP [cytoplasm] + H2O [cytoplasm] + Spermidine [extracellular] → ADP [cytoplasm] + H+ [cytoplasm] + phosphate [cytoplasm] + Spermidine [cytoplasm]
   Genes: MHP168_RS02910 and unknown gene and MHP168_RS02915 and unknown genes and MHP168_RS02920

113. succinate transport via proton symport
   H+ [extracellular] + Succinate [extracellular] ⇌ H+ [cytoplasm] + Succinate [cytoplasm]

114. sucrose transport via PEP:Pyr PTS, EC 2.7.1.69
   Phosphoenolpyruvate [cytoplasm] + Sucrose [extracellular] → Pyruvate [cytoplasm] + Sucrose 6-phosphate [cytoplasm]
   Genes: unknown gene and MHP168_RS02560 and unknown genes

115. Thymidine Transport in via Proton Symport Reversible
   H+ [extracellular] + Thymidine [extracellular] ⇌ H+ [cytoplasm] + Thymidine [cytoplasm]

116. Thiamin monophosphate transport in via proton symport, irreversible
   H+ [extracellular] + Thiamin monophosphate [extracellular] ⇌ H+ [cytoplasm] + Thiamin monophosphate [cytoplasm]

117. thiamine transport via ABC system
   ATP [cytoplasm] + H2O [cytoplasm] + Thiamin [extracellular] → ADP [cytoplasm] + H+ [cytoplasm] + phosphate [cytoplasm] + Thiamin [cytoplasm]

118. L-threonine reversible transport via proton symport
   H+ [extracellular] + L-threonine [extracellular] ⇌ H+ [cytoplasm] + L-threonine [cytoplasm]

119. trehalose transport via PEP:Pyr PTS, EC 2.7.1.69
   Phosphoenolpyruvate [cytoplasm] + Trehalose [extracellular] → Pyruvate [cytoplasm] + alpha,alpha-Trehalose 6-phosphate [cytoplasm]
   Genes: unknown genes and MHP168_RS02560 and unknown gene

120. L-tryptophan reversible transport via proton symport
   H+ [extracellular] + L-tryptophan [extracellular] ⇌ H+ [cytoplasm] + L-tryptophan [cytoplasm]

121. L-tyrosine reversible transport via proton symport
   H+ [extracellular] + L-tyrosine [extracellular] ⇌ H+ [cytoplasm] + L-tyrosine [cytoplasm]

122. uracil transport in via proton symport
   H+ [extracellular] + uracil [extracellular] → H+ [cytoplasm] + uracil [cytoplasm]

123. L-valine reversible transport via proton symport
   H+ [extracellular] + L-valine [extracellular] ⇌ H+ [cytoplasm] + L-valine [cytoplasm]

124. xanthine transport in via proton symport
   H+ [extracellular] + Xanthine [extracellular] → H+ [cytoplasm] + Xanthine [cytoplasm]

125. D-xylose transport via ABC system
   ATP [cytoplasm] + H2O [cytoplasm] + aldehydo-D-xylose [extracellular] → ADP [cytoplasm] + H+ [cytoplasm] + phosphate [cytoplasm] + aldehydo-D-xylose [cytoplasm]
   Genes: unknown gene and MHP168_RS02770 and unknown gene

126. Diffusion
   Pyridoxal 5-phosphate [extracellular] ⇌ Pyridoxal 5-phosphate [cytoplasm]

127. Active Transport
   Citrate [extracellular] + H+ [extracellular] ⇌ Citrate [cytoplasm] + H+ [cytoplasm]

128. Major Facilitator(MFS) TCDB:2.A.1.14.6
   Chloride [extracellular] ⇌ Chloride [cytoplasm]

129. Folate Transport by ABCa11
   ATP [cytoplasm] + Folate [cytoplasm] + H2O [cytoplasm] → ADP [cytoplasm] + Folate [extracellular] + H+ [cytoplasm] + phosphate [cytoplasm]
   Genes: 907287.3.305_27.peg or 907287.3.306_27.peg or 907287.3.757_25.peg

130. Folate Transport via Proton Symport
   Folate [extracellular] + H+ [extracellular] ⇌ Folate [cytoplasm] + H+ [cytoplasm]

131. potassium transport via uniport reversible (facilitated diffusion)
   potassium [extracellular] ⇌ potassium [cytoplasm]

132. potassium proton antiporter irreversible
   H+ [extracellular] + potassium [cytoplasm] → H+ [cytoplasm] + potassium [extracellular]
   Genes: MHP168_RS02945 or MHP168_RS02940

133. Zinc transport out via antiport
   H+ [extracellular] + potassium [extracellular] + Zinc [cytoplasm] ⇌ H+ [cytoplasm] + potassium [cytoplasm] + Zinc [extracellular]

134. magnesium transport via ABC system, EC 3.6.3.2
   ATP [cytoplasm] + H2O [cytoplasm] + magnesium [extracellular] → ADP [cytoplasm] + H+ [cytoplasm] + magnesium [cytoplasm] + phosphate [cytoplasm]

135. magnesium transport in/out via permease (no H+)
   magnesium [cytoplasm] ⇌ magnesium [extracellular]
   Genes: WP_014579905.1

136. D-ribose transport out via ABC system
   ATP [cytoplasm] + H2O [cytoplasm] + D-ribose [cytoplasm] → ADP [cytoplasm] + H+ [cytoplasm] + phosphate [cytoplasm] + D-ribose [extracellular]
   Genes: unknown gene and MHP168_RS03225 and unknown gene and MHP168_RS02775

137. D-ribose transport via ABC system, EC 3.6.3.17
   ATP [cytoplasm] + H2O [cytoplasm] + D-ribose [extracellular] → ADP [cytoplasm] + H+ [cytoplasm] + phosphate [cytoplasm] + D-ribose [cytoplasm]
   Genes: MHP168_RS03225 and unknown gene and MHP168_RS02775 and unknown gene

Subsystem: Transport, extracellular